N-acetylneuraminate degradation in Notiomystis cincta

Class: Amino-sugar metabolism. Proteins placed by automatic annotation (unreviewed entries).

Sub-pathway: D-fructose 6-phosphate from N-acetylneuraminate
Step 4 of 5: N-acetylglucosamine-6-phosphate deacetylase (EC 3.5.1.25). Genes: Amdhd2 (NOTCIN_R00226, A0A7K6VEC7)
  N-acetyl-D-glucosamine 6-phosphate + H2O = D-glucosamine 6-phosphate + acetate [RHEA:22936]
